MapMan bin: Redox homeostasis > thiol-based redox regulation > methionine sulfoxide reductase activities
Species: Lotus japonicus
Database: MapMan bin assignment (PLAZA 5.0)
Identifier: 10.4.4
Parent bin: Redox homeostasis > thiol-based redox regulation
Child terms with annotated genes: Redox homeostasis > thiol-based redox regulation > methionine sulfoxide reductase activities > methionine S-enantiomer sulfoxide reductase (MsrA) (5); Redox homeostasis > thiol-based redox regulation > methionine sulfoxide reductase activities > methionine R-enantiomer sulfoxide reductase (MsrB) (3)

Redox homeostasis > thiol-based redox regulation > methionine sulfoxide reductase activities > methionine S-enantiomer sulfoxide reductase (MsrA) (5):
Lj1g0007214 Lj4g0023417 Lj6g0005073 LjContig00272g0025013 LjContig00272g0020951

Redox homeostasis > thiol-based redox regulation > methionine sulfoxide reductase activities > methionine R-enantiomer sulfoxide reductase (MsrB) (3):
- Lj4g0023893
- Lj6g0005283
- Lj3g0024436
